Chromatin organisation > post-translational histone modification > histone deacetylation > HD1 histone deacetylase family > class-I histone deacetylase activities > SNL-HDA19 histone deacetylase complex
Schrenkiella parvula, MapMan bin assignment (PLAZA 5.0)

Identifier: 12.3.2.1.1.2
Parent bin: Chromatin organisation > post-translational histone modification > histone deacetylation > HD1 histone deacetylase family > class-I histone deacetylase activities
Child terms with annotated genes: Chromatin organisation > post-translational histone modification > histone deacetylation > HD1 histone deacetylase family > class-I histone deacetylase activities > SNL-HDA19 histone deacetylase complex > deacetylase component HDA19 (2); Chromatin organisation > post-translational histone modification > histone deacetylation > HD1 histone deacetylase family > class-I histone deacetylase activities > SNL-HDA19 histone deacetylase complex > key scaffold component SNL (5); Chromatin organisation > post-translational histone modification > histone deacetylation > HD1 histone deacetylase family > class-I histone deacetylase activities > SNL-HDA19 histone deacetylase complex > associated component SAP18 (1); Chromatin organisation > post-translational histone modification > histone deacetylation > HD1 histone deacetylase family > class-I histone deacetylase activities > SNL-HDA19 histone deacetylase complex > associated component SAP30 (2); Chromatin organisation > post-translational histone modification > histone deacetylation > HD1 histone deacetylase family > class-I histone deacetylase activities > SNL-HDA19 histone deacetylase complex > associated component HDC1/Rxt3 (1)

Chromatin organisation > post-translational histone modification > histone deacetylation > HD1 histone deacetylase family > class-I histone deacetylase activities > SNL-HDA19 histone deacetylase complex > deacetylase component HDA19 (2):
Sp7g37620, Sp2g26240

Chromatin organisation > post-translational histone modification > histone deacetylation > HD1 histone deacetylase family > class-I histone deacetylase activities > SNL-HDA19 histone deacetylase complex > key scaffold component SNL (5):
Sp2g04710, Sp5g25180, Sp6g29020, Sp1g09080, Sp3g00760

Chromatin organisation > post-translational histone modification > histone deacetylation > HD1 histone deacetylase family > class-I histone deacetylase activities > SNL-HDA19 histone deacetylase complex > associated component SAP18 (1):
- Sp4g27680

Chromatin organisation > post-translational histone modification > histone deacetylation > HD1 histone deacetylase family > class-I histone deacetylase activities > SNL-HDA19 histone deacetylase complex > associated component SAP30 (2):
Sp1g17240 Sp5g30200

Chromatin organisation > post-translational histone modification > histone deacetylation > HD1 histone deacetylase family > class-I histone deacetylase activities > SNL-HDA19 histone deacetylase complex > associated component HDC1/Rxt3 (1):
Sp6g34450
